Clusters of the STRING functional association network
Organism: Fusobacterium varium ATCC 27725

glycyl-tRNA aminoacylation, and Aspartic-type peptidase activity: lspA, glyQ, glyS, EES64883.1, lgt
Deoxyribonucleotide metabolic process, and Nucleoside catabolic process: NrdZ, udp, cdd, deoD, deoB, deoC, EES63634.1, thyA, EES63665.1, EES63666.1, NrdB, EES63806.1, tmk
Deoxyribonucleotide biosynthetic process, and MafB19-like deaminase: NrdZ, EES63634.1, thyA, EES63665.1, EES63666.1, NrdB, EES63806.1, tmk
Nucleoside catabolic process, and Deoxyribonucleotide catabolic process: udp, cdd, deoD, deoB, deoC
Mixed, incl. Peptidoglycan synthesis, and Double-stranded RNA binding: EES64770.1, hemZ, EES64772.1, hslO, EES64774.1, EES64775.1, acpS, EES64780.1, glmU, prs, EES64784.1, EES64785.1, murI-2
Mixed, incl. Methyltransferase domain 25, and Protein secretion by the type II secretion system: hemZ, EES64772.1, hslO, EES64774.1, EES64775.1
Mixed, incl. Double-stranded RNA binding, and Asp/Glu racemase, active site 2: glmU, prs, EES64784.1, EES64785.1, murI-2
Carbon metabolism, and FMN-binding: EES62495.2, pfkA, EES62695.1, nifJ, ackA, pta, glpX, EES63138.2, pyk, EES63351.2, gPI, pyk-2, eno, EES64571.1, EES64572.1, tpiA, EES64834.1, fbp, ppdK, EES65024.1, EES64230.2, EES64231.2, EES64258.1, EES64351.1, fba, EES65082.1, pgi, EES64057.1, gap, pgk, ldh, pflB, pflA, rpiB, ldhA, EES63525.2, EES63527.1, EES63528.2
Glycolysis / Gluconeogenesis, and Transketolase activity: pfkA, nifJ, ackA, pta, glpX, pyk, gPI, pyk-2, eno, EES64571.1, EES64572.1, tpiA, fbp, ppdK, EES65024.1, fba, pgi, gap, pgk, pflB, pflA, rpiB, ldhA, EES63525.2, EES63527.1, EES63528.2
Pentose phosphate pathway, and Glycolysis: pfkA, glpX, pyk, gPI, pyk-2, eno, EES64571.1, EES64572.1, tpiA, fbp, fba, pgi, gap, pgk, rpiB, ldhA
Sugar-phosphatase activity, and Monosaccharide binding: pfkA, glpX, fbp, fba, pgi
Glycolysis, and D-lactate dehydrogenase activity: pyk, pyk-2, eno, tpiA, gap, pgk, ldhA
Pyruvate metabolism: nifJ, ackA, pta, ppdK, EES65024.1, pflB, pflA, EES63525.2, EES63527.1, EES63528.2
Citrate cycle (TCA cycle): nifJ, ppdK, EES63525.2, EES63527.1, EES63528.2
FMN-binding, and Citrate cycle (TCA cycle): EES62495.2, EES62695.1, EES63138.2, EES64834.1, EES64230.2, EES64231.2, EES64258.1, EES64351.1, EES65082.1, EES64057.1, ldh
Flavocytochrome c, and Citrate cycle (TCA cycle): EES62495.2, EES62695.1, EES64230.2, EES64231.2, EES64258.1, EES65082.1
Fatty acid metabolic process, and acyl-CoA dehydrogenase activity: nuoE, NuoG, EES62537.1, EES62558.1, accD, accA, fabZ, plsX, fabHA, fabD, acpP, fabF, EES64777.2, EES64821.1, accC, plsY, gpsA, EES65025.1, bcd, etfB, etfA, hbd, crt, EES64354.2, fabG, EES64371.1, EES64411.1, EES64413.1, accB, EES65225.1, EES63643.1, EES63755.1, PlsC, bcd-2, EES63822.1
Mixed, incl. Lipid oxidation, and AMP-binding enzyme: nuoE, NuoG, EES62537.1, EES62558.1, acpP, EES64777.2, EES65025.1, bcd, etfB, etfA, hbd, crt, EES64354.2, EES64371.1, EES64411.1, EES64413.1, EES65225.1, EES63643.1, EES63755.1, bcd-2, EES63822.1
Lipid oxidation, and Acyl-CoA dehydrogenase, conserved site: EES62558.1, EES65025.1, bcd, etfB, etfA, hbd, crt, EES64354.2, EES64371.1, EES63755.1
Electron transfer flavoprotein domain, and Acyl-CoA dehydrogenase, conserved site: EES62558.1, EES65025.1, bcd, etfB, etfA
Structural constituent of ribosome: rplM, rpmE, fusA, rplK, rplA, rplJ, rplL, fusA-2, smpB, rpmF, gltX, rplI, rpsT, cshA, EES65096.1, selB, rpmI, rplT, rplU, rpmA, rpmH, rplS, rpsB, rplQ, rpsD, rpsK, rpsM, rpmJ, infA, rplO, rpmD, rpsE, rplR, rplF, rpsH, rplE, rplX, rplN, rpsQ, rpmC, rplP, rpsC, rplV, rpsS, rplB, rplD, rplC, rpmB, rpsR, tuf-2, EGR54196.1
Lipid oxidation: hbd, crt, EES64354.2, EES64371.1, EES63755.1
Cytosolic ribosome, and Elongation factor: rplM, fusA, rplK, rplA, rplJ, fusA-2, gltX, cshA, EES65096.1, selB, rpsB, rpsD, rpsK, rpsM, infA, rplO, rpmD, rpsE, rplR, rplF, rpsH, rplE, rplX, rplN, rpsQ, rpmC, rplP, rpsC, rplV, rpsS, rplB, rplD, rplC
Mixed, incl. Respirasome, and Iron hydrogenase: nuoE, EES62537.1, acpP, EES65225.1, EES63643.1, EES63822.1
Cytosolic ribosome, and Initiation factor: rplM, rplK, rplA, rplJ, gltX, EES65096.1, selB, rpsB, rpsM, infA, rplO, rpmD, rplR, rplF, rpsH, rplE, rplX, rplN, rpsQ, rpmC, rplP, rpsC, rplV, rpsS, rplB, rplD, rplC
Fatty acid biosynthesis: accD, accA, fabZ, fabHA, fabD, fabF, EES64821.1, accC, fabG, accB
Fatty acid synthase activity: fabZ, fabHA, fabD, fabF, fabG
acetyl-CoA carboxylase complex: accD, accA, EES64821.1, accC, accB
Cytosolic large ribosomal subunit: rplM, rplJ, gltX, EES65096.1, rplO, rpmD, rplR, rplF, rplE, rplX, rplN, rpmC, rplP, rplV, rplB, rplC
Cytosolic large ribosomal subunit, and Negative regulation of translation: rplM, rplJ, gltX, EES65096.1, rplO, rpmD, rplR, rplF, rplX, rpmC, rplV
Electron transport chain, and Citrate transport: hymB, EES64533.1, EES64847.1, EES64961.1, EES64962.1, EES64963.1, EES64964.1, EES64965.1, EES64966.1, EES64967.1, EES64968.1, EES64257.1, rnfC, rnfD, rnfG, rnfE, rnfA, rnfB, EGR54241.1, EGR54232.1, EGR54193.1
Mixed, incl. Thiamin diphosphate-binding fold, and Pyruvate ferredoxin/flavodoxin oxidoreductase: hymB, EES64961.1, EES64962.1, EES64963.1, EES64964.1, EES64965.1, EES64966.1, EES64967.1, EES64968.1, EGR54241.1, EGR54232.1, EGR54193.1
Mixed, incl. Thiamin diphosphate-binding fold, and Respiratory-chain NADH dehydrogenase 51 Kd subunit: hymB, EES64961.1, EES64962.1, EES64963.1, EES64964.1, EES64965.1
Cytosolic large ribosomal subunit, and Negative regulation of translation: rplM, rplJ, gltX, rplO, rpmD, rplV
NqrDE/RnfAE, and 4Fe-4S dicluster domain: rnfD, rnfG, rnfE, rnfA, rnfB
Mixed, incl. Lactone metabolic process, and Oxidoreductase activity, acting on the CH-NH2 group of donors, NAD or NADP as acceptor: EES63033.1, yvgN, EES63036.1, EES64232.1, EES64233.2, EES64234.1, gluD
Mixed, incl. Pyridine nucleotide metabolic process, and RNA polymerase sigma-H factor: nadE, EES62429.1, EES62431.1, EES62709.1, EES62710.1, EES63044.1, EES63182.1, EES63259.1, EES63316.1, whiA, EES64823.1, EES64874.1, ccpN, nadD, EES64451.1, pncB, EES63751.1, EES64126.1, rnmV, EES64207.1, EES64222.1, EES65254.1, EES65255.1, EES65299.1, cysS, EES65301.1, EES65302.1
Mixed, incl. RNA polymerase sigma-H factor, and UPF0735 ACT domain-containing protein: EES62431.1, EES62709.1, EES62710.1, EES63044.1, EES63182.1, EES63259.1, EES63316.1, whiA, EES64823.1, EES64874.1, ccpN, EES64451.1, EES63751.1, EES64126.1, rnmV, EES64222.1
Mixed, incl. RNA polymerase sigma-H factor, and RNA polymerase sigma factor, region 3/4-like: EES62431.1, EES63044.1, EES63259.1, whiA, EES64823.1, EES64874.1, ccpN, EES64126.1, rnmV, EES64222.1
RNA polymerase sigma factor, region 3/4-like, and DhaL domain: EES62431.1, EES63259.1, whiA, EES64823.1, EES64874.1
